Target: Krt77
Organism: Mus musculus (translated from human by orthology)
Identifier: Q6IFZ6
Protein name: Keratin, type II cytoskeletal 1b

Regulation collected from pathway and interaction resources:
1. Binding partners, no direction known: Nfkbil1 [InnateDB, SPIKE; PMID 17353931, 17145710]